Organism: Gemella haemolysans ATCC 10379. Proteins placed by automatic annotation (unreviewed entries).

Sub-pathway: nicotinate D-ribonucleotide from nicotinate
Step 1 of 1: nicotinate phosphoribosyltransferase (EC 6.3.4.21). Genes: pncB (GEMHA0001_1028, C5NW89)
  5-phospho-alpha-D-ribose 1-diphosphate + nicotinate + ATP + H2O = nicotinate beta-D-ribonucleotide + ADP + phosphate + diphosphate [RHEA:36163]

Sub-pathway: deamido-NAD(+) from nicotinate D-ribonucleotide
Step 1 of 1: nicotinate-nucleotide adenylyltransferase (EC 2.7.7.18). Genes: nadD (GEMHA0001_1495, C5NVB6)
  nicotinate beta-D-ribonucleotide + ATP + H(+) = deamido-NAD(+) + diphosphate [RHEA:22860]

Sub-pathway: NAD(+) from deamido-NAD(+) (ammonia route)
Step 1 of 1: NAD(+) synthase (EC 6.3.1.5). Genes: nadE (GEMHA0001_1027, C5NW88)
  deamido-NAD(+) + NH4(+) + ATP = AMP + diphosphate + NAD(+) + H(+) [RHEA:21188]

Pathway: NAD(+) biosynthesis (cofactor biosynthesis) in Gemella haemolysans ATCC 10379.
